Ergothioneine biosynthesis in Rhodococcus spongiicola

Class: Amino-acid biosynthesis. Proteins placed by automatic annotation (unreviewed entries).

Member: glutamate--cysteine ligase (EC 6.3.2.2). Genes: egtA (EF834_02130, A0A438B5Q2)
  L-cysteine + L-glutamate + ATP = gamma-L-glutamyl-L-cysteine + ADP + phosphate + H(+) [RHEA:13285]
Member: L-histidine N(alpha)-methyltransferase (EC 2.1.1.44). Genes: egtD (EF834_02115, A0A438B5P9)
  L-histidine + 3 S-adenosyl-L-methionine = hercynine + 3 S-adenosyl-L-homocysteine + 3 H(+) [RHEA:38471]
Member: gamma-glutamyl hercynylcysteine S-oxide synthase (EC 1.14.99.50). Genes: egtB (EF834_02125, A0A3S3E672)
  gamma-L-glutamyl-L-cysteine + hercynine + O2 = gamma-L-glutamyl-hercynylcysteine S-oxide + H2O [RHEA:42672]
Member: gamma-glutamyl hercynylcysteine S-oxide hydrolase (EC 3.5.1.118). Genes: egtC (EF834_02120, A0A3S3B9I9)
  gamma-L-glutamyl-hercynylcysteine S-oxide + H2O = S-(hercyn-2-yl)-L-cysteine S-oxide + L-glutamate [RHEA:42684]
Member: hercynylcysteine S-oxide lyase (EC 4.4.1.36). Genes: egtE (EF834_02135, A0A438B712)
  S-(hercyn-2-yl)-L-cysteine S-oxide + AH2 + H(+) = ergothioneine + pyruvate + A + NH4(+) [RHEA:42688]
